L-fucose degradation in Fimbriimonas ginsengisoli Gsoil 348

Class: Carbohydrate degradation. Proteins placed by automatic annotation (unreviewed entries).

Sub-pathway: L-lactaldehyde and glycerone phosphate from L-fucose
Step 1 of 3: L-fucose isomerase (EC 5.3.1.25). Genes: fucI (OP10G_0876, A0A068NRK6)
  L-fucose = L-fuculose [RHEA:17233]
